DTTP biosynthesis in Rhinolophus ferrumequinum

Class: Pyrimidine metabolism. Proteins placed by automatic annotation (unreviewed entries).

Member: thymidylate synthase (EC 2.1.1.45). Genes: TYMS (A0A671FL68)
  dUMP + (6R)-5,10-methylene-5,6,7,8-tetrahydrofolate = 7,8-dihydrofolate + dTMP [RHEA:12104]
